L-isoleucine biosynthesis in Devosia epidermidihirudinis

Class: Amino-acid biosynthesis. Proteins placed by automatic annotation (unreviewed entries).

Sub-pathway: 2-oxobutanoate from L-threonine
Step 1 of 1: threonine ammonia-lyase (EC 4.3.1.19). Genes: ilvA (WH87_10595, A0A0F5QAP7)
  L-threonine = 2-oxobutanoate + NH4(+) [RHEA:22108]

Sub-pathway: 2-oxobutanoate from pyruvate
Step 1 of 3: (R)-citramalate synthase (EC 2.3.3.21). Genes: WH87_06460 (A0A0F5QGA2)
  pyruvate + acetyl-CoA + H2O = (3R)-citramalate + CoA + H(+) [RHEA:19045]

Sub-pathway: L-isoleucine from 2-oxobutanoate
Step 1 of 4: acetolactate synthase (EC 2.2.1.6). Genes: WH87_16080 (A0A0F5Q3S7), WH87_16085 (A0A0F5Q6D0)
  2 pyruvate + H(+) = (2S)-2-acetolactate + CO2 [RHEA:25249]
Step 2 of 4: ketol-acid reductoisomerase (NADP(+)) (EC 1.1.1.86); ketol-acid reductoisomerase [NAD(P)(+)] (EC 1.1.1.383). Genes: ilvC (WH87_15950, A0A0F5Q6B3)
  (2R)-2,3-dihydroxy-3-methylbutanoate + NADP(+) = (2S)-2-acetolactate + NADPH + H(+) [RHEA:22068]
  (2R,3R)-2,3-dihydroxy-3-methylpentanoate + NADP(+) = (S)-2-ethyl-2-hydroxy-3-oxobutanoate + NADPH + H(+) [RHEA:13493]
Step 3 of 4: dihydroxy-acid dehydratase (EC 4.2.1.9). Genes: ilvD (WH87_14175, A0A0F5Q940)
  (2R)-2,3-dihydroxy-3-methylbutanoate = 3-methyl-2-oxobutanoate + H2O [RHEA:24809]
  (2R,3R)-2,3-dihydroxy-3-methylpentanoate = (S)-3-methyl-2-oxopentanoate + H2O [RHEA:27694]
Step 4 of 4: branched-chain-amino-acid transaminase (EC 2.6.1.42). Genes: ilvE (WH87_11770, A0A0F5Q956)
  L-isoleucine + 2-oxoglutarate = (S)-3-methyl-2-oxopentanoate + L-glutamate [RHEA:24801]
  L-valine + 2-oxoglutarate = 3-methyl-2-oxobutanoate + L-glutamate [RHEA:24813]
  L-leucine + 2-oxoglutarate = 4-methyl-2-oxopentanoate + L-glutamate [RHEA:18321]
